# Chromatin organisation > post-translational histone modification > histone deacetylation > HD1 histone deacetylase family > class-I histone deacetylase activities > HDA9-PWR deacetylation complex

Organism: Acer truncatum
Source: MapMan bin assignment (PLAZA 5.0)

Chromatin organisation > post-translational histone modification > histone deacetylation > HD1 histone deacetylase family > class-I histone deacetylase activities > HDA9-PWR deacetylation complex > deacetylase component HDA9 (1):
- Atru.chr3.3346

Chromatin organisation > post-translational histone modification > histone deacetylation > HD1 histone deacetylase family > class-I histone deacetylase activities > HDA9-PWR deacetylation complex > component PWR (1):
- Atru.chr12.725

Chromatin organisation > post-translational histone modification > histone deacetylation > HD1 histone deacetylase family > class-I histone deacetylase activities > HDA9-PWR deacetylation complex > component HOS15 (1):
Atru.chr3.237

Identifier: 12.3.2.1.1.1
Parent bin: Chromatin organisation > post-translational histone modification > histone deacetylation > HD1 histone deacetylase family > class-I histone deacetylase activities
Child terms with annotated genes: Chromatin organisation > post-translational histone modification > histone deacetylation > HD1 histone deacetylase family > class-I histone deacetylase activities > HDA9-PWR deacetylation complex > deacetylase component HDA9 (1); Chromatin organisation > post-translational histone modification > histone deacetylation > HD1 histone deacetylase family > class-I histone deacetylase activities > HDA9-PWR deacetylation complex > component PWR (1); Chromatin organisation > post-translational histone modification > histone deacetylation > HD1 histone deacetylase family > class-I histone deacetylase activities > HDA9-PWR deacetylation complex > component HOS15 (1)
